Phytohormone action > brassinosteroid > biosynthesis > steroid 5-alpha-reductase (DET2)
Setaria italica, MapMan bin assignment (PLAZA 5.0)

Identifier: 11.3.1.3
Parent bin: Phytohormone action > brassinosteroid > biosynthesis

Genes assigned to this bin (1):
- Seita.5G383700
